Organism: Nocardiopsis mwathae. Proteins placed by automatic annotation (unreviewed entries).

Member: glycine hydroxymethyltransferase (EC 2.1.2.1). Genes: glyA (HNR23_003214, A0A7W9YJ64)
  (6R)-5,10-methylene-5,6,7,8-tetrahydrofolate + glycine + H2O = (6S)-5,6,7,8-tetrahydrofolate + L-serine [RHEA:15481]
Member: methylenetetrahydrofolate reductase (NADH) (EC 1.5.1.54); methylenetetrahydrofolate reductase [NAD(P)H] (EC 1.5.1.20). Genes: HNR23_002768 (A0A7W9YIE2), HNR23_002577 (A0A7X0D5K1)
  (6S)-5-methyl-5,6,7,8-tetrahydrofolate + NAD(+) = (6R)-5,10-methylene-5,6,7,8-tetrahydrofolate + NADH + H(+) [RHEA:19821]
Member: formate--tetrahydrofolate ligase (EC 6.3.4.3). Genes: fhs (HNR23_004733, A0A7W9YM35)
  (6S)-5,6,7,8-tetrahydrofolate + formate + ATP = (6R)-10-formyltetrahydrofolate + ADP + phosphate [RHEA:20221]
Member: methenyltetrahydrofolate cyclohydrolase (EC 3.5.4.9); methylenetetrahydrofolate dehydrogenase (NADP(+)) (EC 1.5.1.5). Genes: folD (HNR23_000074, A0A7X0D4F4)
  (6R)-5,10-methenyltetrahydrofolate + H2O = (6R)-10-formyltetrahydrofolate + H(+) [RHEA:23700]
  (6R)-5,10-methylene-5,6,7,8-tetrahydrofolate + NADP(+) = (6R)-5,10-methenyltetrahydrofolate + NADPH [RHEA:22812]

Pathway: tetrahydrofolate interconversion (one-carbon metabolism) in Nocardiopsis mwathae.
